L-methionine biosynthesis via salvage pathway in Caldibacillus debilis GB1

Class: Amino-acid biosynthesis. Proteins placed by automatic annotation (unreviewed entries).

Sub-pathway: S-methyl-5-thio-alpha-D-ribose 1-phosphate from S-methyl-5'-thioadenosine (hydrolase route)
Step 1 of 2: adenosylhomocysteine nucleosidase (EC 3.2.2.9); methylthioadenosine nucleosidase (EC 3.2.2.16). Genes: mtnN (Cdeb_01933, A0A420VC08)
  S-methyl-5'-thioadenosine + H2O = 5-(methylsulfanyl)-D-ribose + adenine [RHEA:13617]
  5'-deoxyadenosine + H2O = 5-deoxy-D-ribose + adenine [RHEA:29859]
  S-adenosyl-L-homocysteine + H2O = S-(5-deoxy-D-ribos-5-yl)-L-homocysteine + adenine [RHEA:17805]
